Organism: Desulfosediminicola ganghwensis IMCC35004, genome GCF_005116675.2 (Thermodesulfobacteriota); 11 of 11 orthologous groups of one pathway present.

- MurA, UDP-N-acetylglucosamine enolpyruvyl transferase (COG0766; EC 2.5.1.7): FCL45_RS19130 (WP_136797745.1, 426 aa)
- MurB, UDP-N-acetylmuramate dehydrogenase (COG0812; 1.3.1.98): FCL45_RS22920 (WP_136795671.1, 319 aa)
- MurC, UDP-N-acetylmuramate-alanine ligase (COG0773; EC 6.3.2.8): FCL45_RS15825 (WP_136798263.1, 482 aa), FCL45_RS20460 (WP_136798733.1, 458 aa)
- MurD, UDP-N-acetylmuramoylalanine-D-glutamate ligase (COG0771; EC 6.3.2.9): FCL45_RS20470 (WP_136798731.1, 472 aa)
- MurE, UDP-N-acetylmuramyl tripeptide synthase (COG0769; EC 6.3.2.13): FCL45_RS20480 (WP_136798729.1, 1024 aa)
- MurF, UDP-N-acetylmuramyl pentapeptide synthase (COG0770; EC 6.3.2.10): FCL45_RS20480 (WP_136798729.1, 1024 aa)
- Rfe, UDP-N-acetylmuramyl pentapeptide phosphotransferase/UDP-N-acetylglucosamine-1-phosphate transferase (COG0472; EC 2.7.8.13): FCL45_RS19485 (WP_136799820.1, 501 aa), FCL45_RS20475 (WP_136798730.1, 359 aa)
- MurG, UDP-N-acetylglucosamine:LPS N-acetylglucosamine transferase (COG0707; EC 2.4.1.227): FCL45_RS02925 (WP_136796128.1, 373 aa), FCL45_RS20465 (WP_136798732.1, 392 aa)
- MurI, Glutamate racemase (COG0796; EC 5.1.1.3): FCL45_RS20835 (WP_136796953.1, 259 aa)
- DdlA, D-alanine-D-alanine ligase (COG1181; EC 6.3.2.4): FCL45_RS04070 (WP_136797465.1, 716 aa), FCL45_RS13265 (WP_167495671.1, 755 aa), FCL45_RS22515 (WP_136795595.1, 313 aa)
- Alr, Alanine racemase (COG0787; EC 5.1.1.1): FCL45_RS19310 (WP_136797684.1, 376 aa)

Pathway or system: Mureine biosynthesis.
